Organism: Advenella kashmirensis W13003. Proteins placed by automatic annotation (unreviewed entries).

Member: preQ1 synthase (EC 1.7.1.13). Genes: queF (W822_03515, V8QX79)
  7-aminomethyl-7-carbaguanine + 2 NADP(+) = 7-cyano-7-carbaguanine + 2 NADPH + 3 H(+) [RHEA:13409]
Member: tRNA-guanosine(34) preQ1 transglycosylase (EC 2.4.2.29). Genes: tgt (W822_18140, V8QPC8)
  7-aminomethyl-7-carbaguanine + guanosine(34) in tRNA = 7-aminomethyl-7-carbaguanosine(34) in tRNA + guanine [RHEA:24104]
Member: S-adenosylmethionine:tRNA ribosyltransferase-isomerase (EC 2.4.99.17). Genes: queA (W822_18145, V8QQB3)
  7-aminomethyl-7-carbaguanosine(34) in tRNA + S-adenosyl-L-methionine = epoxyqueuosine(34) in tRNA + adenine + L-methionine + 2 H(+) [RHEA:32155]
Member: epoxyqueuosine reductase (EC 1.17.99.6). Genes: queH (W822_15330, V8QSZ5)
  epoxyqueuosine(34) in tRNA + AH2 = queuosine(34) in tRNA + A + H2O [RHEA:32159]

Pathway: tRNA-queuosine biosynthesis (trna modification) in Advenella kashmirensis W13003.
